MapMan bin: Protein homeostasis > protein quality control > ER Quality Control (ERQC) machinery > BiP chaperone system > co-chaperone (ERdj7)
Species: Solanum lycopersicum
Database: MapMan bin assignment (PLAZA 5.0)
Identifier: 19.1.1.2.4
Parent bin: Protein homeostasis > protein quality control > ER Quality Control (ERQC) machinery > BiP chaperone system

Genes assigned to this bin (1):
- LOC101262769 (chaperone protein dnaJ 50)
